Organism: Saccharomyces cerevisiae S288C

Components:
1. ISW1 (ISWI chromatin-remodeling complex ATPase ISW1, UniProt P38144)
2. IOC3 (ISWI one complex protein 3, UniProt P43596)
3. ABF2 (ARS-binding factor 2, mitochondrial, UniProt Q02486)
4. IOC4 (ISWI one complex protein 4, UniProt Q04213)
5. ESC8 (Protein ESC8, UniProt Q08119)
6. IOC2 (ISWI one complex protein 2, UniProt Q12072)

Evidence: machine learning method evidence used in automatic assertion (ECO:0008004)

Complex: Predicted complex ABF2-ESC8-IOC2-IOC3 and others
Complex Portal accession: CPX-27919